Organism: Homo sapiens

Predicted complexes listed under this subunit:
1. ACOT8, [this subunit] [hu.MAP3]

Subunit: CELF2